Organism: Massilia litorea. Proteins placed by automatic annotation (unreviewed entries).

Member: cysteine desulfurase (EC 2.8.1.7). Genes: iscS (LPB04_12990, A0A7L9U1J3)
  (sulfur carrier)-H + L-cysteine = (sulfur carrier)-SH + L-alanine [RHEA:43892]

Pathway: iron-sulfur cluster biosynthesis (cofactor biosynthesis) in Massilia litorea.
